Ureide biosynthesis

Organism: Nymphaea colorata
Source: Plant Reactome R-NCO-1119407; GO: ureide biosynthetic process (GO:0010137)

Inferred computationally, by protein orthology, from the curated rice pathway; names of forms and residue numbers follow that pathway's proteins.

Part of: Nucleotide metabolism

Steps, following the curated links (steps without a link are placed after those that make their inputs):

1. Xanthine dehydrogenase
Reaction: H2O + NAD+ [cytosol] + xanthine [cytosol] => H+ [cytosol] + NADH [cytosol] + urate [cytosol]
Enzyme or catalyst: NC6G0097950 [cytosol], xanthine dehydrogenase activity (EC 1.17.1.4)
Where:
  xanthine = 9H-xanthine
  urate = 7,9-dihydro-1H-purine-2,6,8(3H)-trione
Followed by: step 2

2. Urate oxidase
Reaction: H2O + O2 + urate [peroxisomal matrix] => 5-hydroxyisouric acid [peroxisomal matrix] + H2O2 [peroxisomal matrix]
Enzyme or catalyst: NC1G0110430 [peroxisomal matrix], urate oxidase activity (EC 1.7.3.3)
Followed by: step 3

3. Hydroxyisourate hydrolase
Reaction: H2O + 5-hydroxyisouric acid [peroxisomal matrix] => 5-hydroxy-2-oxo-4-ureido-2,5-dihydro-1H imidazole-5-carboxylate [peroxisomal matrix]
Enzyme or catalyst: NC4G0238260 [peroxisomal matrix], hydroxyisourate hydrolase activity (EC 3.5.2.17)

4. IMP dehydrogenase
Reaction: H2O + NAD+ [plastid stroma] + IMP [plastid stroma] => NADH [plastid stroma] + XMP [plastid stroma]
Enzyme or catalyst: NC13G0195860 [plastid], IMP dehydrogenase activity (EC 1.1.1.205)
Where:
  XMP = 5'-xanthylate(2-)

5. IMP dehydrogenase
Reaction: H2O + NAD+ [mitochondrial matrix] + IMP [mitochondrial matrix] => NADH [mitochondrial matrix] + XMP [mitochondrial matrix]
Enzyme or catalyst: NC13G0195840 [mitochondrion], IMP dehydrogenase activity (EC 1.1.1.205)

6. IMP dehydrogenase
Reaction: H2O + NAD+ [peroxisomal matrix] + IMP [peroxisomal matrix] => NADH [peroxisomal matrix] + XMP [peroxisomal matrix]
Enzyme or catalyst: Homologues of CBS domain containing protein [peroxisomal matrix], IMP dehydrogenase activity (EC 1.1.1.205)
Where:
  Homologues of CBS domain containing protein = any of NC13G0025210, NC10G0032570

Genes (7): NC10G0032570, NC13G0025210, NC13G0195840, NC13G0195860, NC1G0110430, NC4G0238260, NC6G0097950